Protein export - Aquihabitans daechungensis
KEGG pathway adae03060
Organism: Aquihabitans daechungensis (Prokaryotes > Bacteria > Actinomycetota > Aquihabitans)
Projected from a reference pathway through KEGG orthologs, so not all of it need apply to this organism.
Only part of this genome's gene assignments is listed here.
Class: Genetic Information Processing > Folding, sorting and degradation

Genes
  secE (ACE2AJ_08410): preprotein translocase subunit SecE [K03073]
  secG (ACE2AJ_03100): preprotein translocase subunit SecG [K03075]
  secY (ACE2AJ_07840): preprotein translocase subunit SecY [K03076]
  lepB (ACE2AJ_01520): signal peptidase I [K03100; EC 3.4.21.89]
  lspA (ACE2AJ_00240): signal peptidase II [K03101; EC 3.4.23.36]
  ffh (ACE2AJ_03475): signal recognition particle subunit SRP54 [K03106; EC 3.6.5.4]
  ftsY (ACE2AJ_03485): fused signal recognition particle receptor [K03110]
  tatA (ACE2AJ_07015): sec-independent protein translocase protein TatA [K03116]
  tatC (ACE2AJ_01935): sec-independent protein translocase protein TatC [K03118]
  yajC (ACE2AJ_02510): preprotein translocase subunit YajC [K03210]
